IMP biosynthesis via salvage pathway in Izhakiella australiensis

Class: Purine metabolism. Proteins placed by automatic annotation (unreviewed entries).

Sub-pathway: IMP from hypoxanthine
Step 1 of 1: hypoxanthine phosphoribosyltransferase (EC 2.4.2.8). Genes: BTJ39_10785 (A0A1S8YLX1)
  IMP + diphosphate = hypoxanthine + 5-phospho-alpha-D-ribose 1-diphosphate [RHEA:17973]
  GMP + diphosphate = guanine + 5-phospho-alpha-D-ribose 1-diphosphate [RHEA:25424]

Sub-pathway: IMP from inosine
Step 1 of 1: inosine kinase (EC 2.7.1.73). Genes: gsk (BTJ39_20035, A0A1S8YEC3)
  inosine + ATP = IMP + ADP + H(+) [RHEA:21140]
  guanosine + ATP = GMP + ADP + H(+) [RHEA:27710]
